Photosynthesis > photophosphorylation > cytochrome b6/f complex > assembly > CCS cytochrome f/c6 maturation system (system II)
Helianthus annuus, MapMan bin assignment (PLAZA 5.0)

Identifier: 1.1.2.9.2
Parent bin: Photosynthesis > photophosphorylation > cytochrome b6/f complex > assembly
Child terms with annotated genes: Photosynthesis > photophosphorylation > cytochrome b6/f complex > assembly > CCS cytochrome f/c6 maturation system (system II) > assembly factor (CcsA) (18); Photosynthesis > photophosphorylation > cytochrome b6/f complex > assembly > CCS cytochrome f/c6 maturation system (system II) > assembly factor (Ccs1/CcsB) (1); Photosynthesis > photophosphorylation > cytochrome b6/f complex > assembly > CCS cytochrome f/c6 maturation system (system II) > assembly factor (Ccs5/CcdA) (2)

Photosynthesis > photophosphorylation > cytochrome b6/f complex > assembly > CCS cytochrome f/c6 maturation system (system II) > assembly factor (CcsA) (18):
HanXRQChr03g0073081, HanXRQChr09g0251521, HanXRQChr00c0690g0576751, HanXRQChr00c0718g0576991, HanXRQChr08g0212001, HanXRQChr17g0557781, HanXRQChr01g0020091, HanXRQChr00c0495g0575141, HanXRQChr11g0323731, HanXRQChr05g0152421, HanXRQChr13g0413491, HanXRQChr00c0504g0575291, HanXRQChr09g0258531, HanXRQChr01g0020081, HanXRQChr06g0182991, HanXRQChr08g0211991, HanXRQChr02g0059701, HanXRQCPg0580361

Photosynthesis > photophosphorylation > cytochrome b6/f complex > assembly > CCS cytochrome f/c6 maturation system (system II) > assembly factor (Ccs1/CcsB) (1):
- HanXRQChr01g0011551

Photosynthesis > photophosphorylation > cytochrome b6/f complex > assembly > CCS cytochrome f/c6 maturation system (system II) > assembly factor (Ccs5/CcdA) (2):
- HanXRQChr05g0156471
- HanXRQChr12g0381681
